Pathway: Inositol phosphate metabolism - Aggregatibacter aphrophilus W10433
KEGG pathway aaz00562
Organism: Aggregatibacter aphrophilus W10433 (Prokaryotes > Bacteria > other Gammaproteobacteria > Aggregatibacter)
Projected from a reference pathway through KEGG orthologs, so not all of it need apply to this organism.
Class: Metabolism > Carbohydrate metabolism

Reactions
- 1D-myo-Inositol 3-phosphate => myo-Inositol. 1D-myo-Inositol 3-phosphate + H2O <=> myo-Inositol + Orthophosphate (R01187, EC 3.1.3.25). Catalysed by myo-inositol-1(or 4)-monophosphatase: ADJ80_09915.
- Inositol 1-phosphate => myo-Inositol. Inositol 1-phosphate + H2O <=> myo-Inositol + Orthophosphate (R01185, EC 3.1.3.25). Catalysed by myo-inositol-1(or 4)-monophosphatase: ADJ80_09915.
- myo-Inositol <=> 2,4,6/3,5-Pentahydroxycyclohexanone. myo-Inositol + NAD+ <=> 2,4,6/3,5-Pentahydroxycyclohexanone + NADH + H+ (R01183, EC 1.1.1.18). Catalysed by myo-inositol 2-dehydrogenase / D-chiro-inositol 1-dehydrogenase: ADJ80_10490.
- 2,4,6/3,5-Pentahydroxycyclohexanone <=> 3D-3,5/4-Trihydroxycyclohexane-1,2-dione. 2,4,6/3,5-Pentahydroxycyclohexanone <=> 3D-3,5/4-Trihydroxycyclohexane-1,2-dione + H2O (R02782, EC 4.2.1.44). Catalysed by inosose dehydratase: ADJ80_10485.
- Glycerone phosphate => D-Glyceraldehyde 3-phosphate. D-Glyceraldehyde 3-phosphate <=> Glycerone phosphate (R01015, EC 5.3.1.1). Catalysed by triosephosphate isomerase (TIM): ADJ80_04995.
- myo-Inositol 4-phosphate => myo-Inositol. myo-Inositol 4-phosphate + H2O <=> myo-Inositol + Orthophosphate (R01186, EC 3.1.3.25). Catalysed by myo-inositol-1(or 4)-monophosphatase: ADJ80_09915.
- 1D-chiro-Inositol <=> 1-Keto-D-chiro-inositol. 1D-chiro-Inositol + NAD+ <=> 1-Keto-D-chiro-inositol + NADH + H+ (R09951, EC 1.1.1.369). Catalysed by myo-inositol 2-dehydrogenase / D-chiro-inositol 1-dehydrogenase: ADJ80_10490.
